Organism: Homo sapiens

Components:
RBPMS2 (RNA-binding protein with multiple splicing 2, UniProt Q6ZRY4)
RBPMS (RNA-binding protein with multiple splicing, UniProt Q93062)
RBBP8 (DNA endonuclease RBBP8, UniProt Q99708)

hu.MAP: huMAP3_07461.1
Evidence: machine learning method evidence used in automatic assertion (ECO:0008004)

Complex: Predicted complex RBBP8-RBPMS-RBPMS2
Complex Portal accession: CPX-24744